One subsystem of EMBL GEMs Synechococcus elongatus PCC 6301, a genome-scale metabolic model of Synechococcus elongatus PCC 6301: 3 reactions.
The model file names no subsystems; reactions are grouped by the subsystem or pathway that their identifiers have in BiGG, VMH, KEGG or MetaCyc, so a group may be only a fragment of its pathway.

reaction | equation | compartment | EC | gene rule | PMID
FAO10 | ATP + 9 CoA + 7 FAD + 8 H2O + 8 NAD+ + Octadecenoate (n-C18:1) -> 9 Acetyl-CoA + AMP + 7 FADH2 + 8 H+ + 8 NADH + Diphosphate | cytosol | - | - | -
PLIPA1E180 | H2O + Phosphatidylethanolamine (dioctadecanoyl, n-C18:0) -> 2-Acyl-sn-glycero-3-phosphoethanolamine (n-C18:0) + H+ + Octadecanoate (n-C18:0) | cytosol | 3.1.1.32 | - | -
Fatty acid oxidation (octadecanoate) | ATP + 9 CoA + 8 FAD + 8 H2O + 8 NAD+ + Octadecanoate (n-C18:0) -> 9 Acetyl-CoA + AMP + 8 FADH2 + 8 H+ + 8 NADH + Diphosphate | cytosol | - | - | -

Subsystem: Fatty Acid Metabolism